ornithine-citrulline shuttle

Organism: Oryza glaberrima
Source: OglaberrimaCyc enzyme list, placed on PMN pathways by enzyme name (computationally predicted pathway/genome database)

Steps:
1. ammonium + L-glutamate + ATP => H+ + L-glutamine + ADP + phosphate (EC 6.3.1.2; GLUTAMINESYN-RXN)
   enzyme: glutamine synthetase, encoded by ORGLA04G0244300, ORGLA10G0107300, ORGLA03G0294000, ORGLA03G0086500, ORGLA02G0271200
2. 2 ATP + L-glutamine + hydrogen carbonate + H2O => L-glutamate + carbamoyl phosphate + 2 ADP + phosphate + 2 H+ (EC 6.3.5.5; CARBPSYN-RXN)
   enzyme: carbamoyl phosphate synthetase, encoded by ORGLA01G0165700
3. L-ornithine + carbamoyl phosphate <=> H+ + L-citrulline + phosphate (EC 2.1.3.3; ORNCARBAMTRANSFER-RXN)
   enzyme: ornithine carbamoyltransferase, encoded by ORGLA02G0252200
   follows step 8
4. L-citrulline [in] => L-citrulline [out] (TRANS-RXN-227)
   enzyme: arginine/citrulline exchanger, encoded by ORGLA01G0070100
5. L-citrulline [in] => L-citrulline [out] (TRANS-RXN-228)
   no enzyme is linked to this step in the database
6. H+ + L-citrulline + phosphate => L-ornithine + carbamoyl phosphate (EC 2.1.3.3; RXN-13482)
   no enzyme is linked to this step in the database
7. L-ornithine [in] => L-ornithine [out] (TRANS-RXN-229)
   no enzyme is linked to this step in the database
8. L-ornithine [in] => L-ornithine [out] (TRANS-RXN-230)
   enzyme: ornithine/ornithine exchanger, encoded by ORGLA01G0070100
9. carbamoyl phosphate + ADP + H2O + H+ <=> ammonium + hydrogen carbonate + ATP (EC 2.7.2.2; CARBAMATE-KINASE-RXN)
   enzyme: carbamate kinase, encoded by ORGLA01G0165700
   follows step 6

Genes (8): ORGLA04G0244300, ORGLA10G0107300, ORGLA03G0294000, ORGLA03G0086500, ORGLA02G0271200, ORGLA01G0165700, ORGLA02G0252200, ORGLA01G0070100

Identifier: PWY-7060
Pathway class: Photosynthesis
Linked pathways: CO2 -> Calvin-Benson-Bassham cycle

Summary (from the reference record of this pathway):
In plants photorespiratory glycine oxidation in leaf mitochondria yields ammonia in large amounts. The excessive amount of cytotoxic ammonia inside mitochondria is refixed into glutamate in the chloroplasts [PMID 19555410] since the critical enzyme glutamate synthase (GOGAT) is exclusively located in the chloroplasts. However our knowledge about how ammonia is shuffled from mitochondria into chloroplasts is incomplete. The original thoughts are that ammonia itself is either actively or passively transported into chloroplasts and it is in the chloroplasts where ammonia is refixed. Two other proposals emerged since the discovery of a mitochondrial localized glutamine synthase which suggested that ammonia is refixed into glutamine within mitochondria [PMID 15273293] and transported, in the form of either glutamine [PMID 16143558] or citrulline [PMID 15273293, 8278506] into chloroplasts thereafter. In the form of citrulline, the ornithine-citrulline shuttle not only transfers ammonia from mitochondria to chloroplasts, it also simultaneously transfers one molecule of CO2 that is released from photorespiration back into chloroplasts for refixation. However, this proposed dual-functional shuttle comes with an energy cost. Comparing to the conventional proposal of direct ammonia transfer, it would consume two additional molecules of ATP. On the other hand, the glutamine-glutamate shuttle although only transfers ammonia would not cost any additional energy [PMID 16143558]. Up to date, there is not enough evidence to distinguish which one(s) of the three scenarios operate in vivo.
